RNA biosynthesis > RNA polymerase II-dependent transcription > transcription co-activation > SAGA complex > SPT recruitment module
Chenopodium quinoa, MapMan bin assignment (PLAZA 5.0)

Identifier: 15.3.4.3.3
Parent bin: RNA biosynthesis > RNA polymerase II-dependent transcription > transcription co-activation > SAGA complex
Child terms with annotated genes: RNA biosynthesis > RNA polymerase II-dependent transcription > transcription co-activation > SAGA complex > SPT recruitment module > assembly platform component TRA1 (2); RNA biosynthesis > RNA polymerase II-dependent transcription > transcription co-activation > SAGA complex > SPT recruitment module > component ADA1 (4); RNA biosynthesis > RNA polymerase II-dependent transcription > transcription co-activation > SAGA complex > SPT recruitment module > component SPT20/ADA5 (2); RNA biosynthesis > RNA polymerase II-dependent transcription > transcription co-activation > SAGA complex > SPT recruitment module > component HAF/TAF1 (2); RNA biosynthesis > RNA polymerase II-dependent transcription > transcription co-activation > SAGA complex > SPT recruitment module > component SPT3/TAF13 (2)

RNA biosynthesis > RNA polymerase II-dependent transcription > transcription co-activation > SAGA complex > SPT recruitment module > assembly platform component TRA1 (2):
LOC110694693 LOC110724807

RNA biosynthesis > RNA polymerase II-dependent transcription > transcription co-activation > SAGA complex > SPT recruitment module > component ADA1 (4):
- LOC110682412 (uncharacterized LOC110682412)
- LOC110705363 (uncharacterized LOC110705363)
- LOC110710478 (uncharacterized LOC110710478)
- LOC110717083 (uncharacterized LOC110717083)

RNA biosynthesis > RNA polymerase II-dependent transcription > transcription co-activation > SAGA complex > SPT recruitment module > component SPT20/ADA5 (2):
AUR62001442, LOC110684414

RNA biosynthesis > RNA polymerase II-dependent transcription > transcription co-activation > SAGA complex > SPT recruitment module > component HAF/TAF1 (2):
- LOC110738732 (transcription initiation factor TFIID subunit 1-like)
- LOC110717757 (transcription initiation factor TFIID subunit 1-like)

RNA biosynthesis > RNA polymerase II-dependent transcription > transcription co-activation > SAGA complex > SPT recruitment module > component SPT3/TAF13 (2):
- LOC110733069 (transcription initiation factor TFIID subunit 13-like)
- AUR62011833
